Organism: Hazenella coriacea. Proteins placed by automatic annotation (unreviewed entries).

Sub-pathway: L-ornithine and urea from L-arginine
Step 1 of 1: arginase (EC 3.5.3.1). Genes: EDD58_10820 (A0A4R3L6U4)
  L-arginine + H2O = urea + L-ornithine [RHEA:20569]

Pathway: urea cycle (nitrogen metabolism) in Hazenella coriacea.
